L-proline biosynthesis in Clavibacter michiganensis subsp. michiganensis

Class: Amino-acid biosynthesis. Proteins placed by automatic annotation (unreviewed entries).

Sub-pathway: L-glutamate 5-semialdehyde from L-glutamate
Step 1 of 2: glutamate 5-kinase (EC 2.7.2.11). Genes: proB (CMMCAS07_17400, A0A251XEK1)
  L-glutamate + ATP = L-glutamyl 5-phosphate + ADP [RHEA:14877]
Step 2 of 2: glutamate-5-semialdehyde dehydrogenase (EC 1.2.1.41). Genes: proA (CMMCAS07_17405, A0A251XEH7)
  L-glutamate 5-semialdehyde + phosphate + NADP(+) = L-glutamyl 5-phosphate + NADPH + H(+) [RHEA:19541]

Sub-pathway: L-proline from L-glutamate 5-semialdehyde
Step 1 of 1: pyrroline-5-carboxylate reductase (EC 1.5.1.2). Genes: proC (CMMCAS07_09660, A0A251XPT2)
  L-proline + NADP(+) = (S)-1-pyrroline-5-carboxylate + NADPH + 2 H(+) [RHEA:14109]
  L-proline + NAD(+) = (S)-1-pyrroline-5-carboxylate + NADH + 2 H(+) [RHEA:14105]

Not placed at a step:
Other members. Genes: rocD_1 (CMMCAS07_16050, A0A251XF83), rocD_2 (CMMCAS07_16055, A0A251XGC4)
